A KEGG organism pathway
Organism: Janibacter limosus (Prokaryotes > Bacteria > Actinomycetota > Janibacter)
The steps and any description are KEGG's general ones. This genome's genes are matched to them by orthology.
Only part of this genome's gene assignments is listed here.

Genes
- ligA (EXU32_10225): NAD-dependent DNA ligase LigA [K01972; EC 6.5.1.2]
- dnaE (EXU32_08765): DNA polymerase III subunit alpha [K02337; EC 2.7.7.7]
- EXU32_15455: DNA polymerase III subunit beta [K02338; EC 2.7.7.7]
- holA (EXU32_04705): DNA polymerase III subunit delta [K02340; EC 2.7.7.7]
- EXU32_01500: DNA polymerase III subunit delta' [K02341; EC 2.7.7.7]
- EXU32_07935: DEDD exonuclease domain-containing protein [K02342; EC 2.7.7.7]
- EXU32_16930: DNA polymerase III subunit epsilon [K02342; EC 2.7.7.7]
- EXU32_01170: DNA polymerase III subunit gamma and tau [K02343; EC 2.7.7.7]
- EXU32_15665: single-stranded DNA-binding protein [K03111]
- EXU32_11810: exodeoxyribonuclease VII large subunit [K03601; EC 3.1.11.6]
- pcrA (EXU32_02580): DNA helicase PcrA [K03657; EC 5.6.2.4]
- EXU32_11160: ATP-dependent DNA helicase UvrD2 [K03657; EC 5.6.2.4]
- EXU32_11175: ATP-dependent helicase [K03657; EC 5.6.2.4]

This pathway is Mismatch repair - Janibacter limosus.
KEGG pathway jli03430
Class: Genetic Information Processing > Replication and repair
